Organism: Hazenella coriacea. Proteins placed by automatic annotation (unreviewed entries).

Sub-pathway: N-formimidoyl-L-glutamate from L-histidine
Step 1 of 3: histidine ammonia-lyase (EC 4.3.1.3). Genes: hutH (EDD58_10555, A0A4V2UV03)
  L-histidine = trans-urocanate + NH4(+) [RHEA:21232]
Step 2 of 3: urocanate hydratase (EC 4.2.1.49). Genes: hutU (EDD58_10557, A0A4R3L2Z1)
  4-imidazolone-5-propanoate = trans-urocanate + H2O [RHEA:13101]
Step 3 of 3: imidazolonepropionase (EC 3.5.2.7). Genes: hutI (EDD58_10558, A0A4R3L4Z6)
  4-imidazolone-5-propanoate + H2O = N-formimidoyl-L-glutamate [RHEA:23660]

Pathway: L-histidine degradation into L-glutamate (amino-acid degradation) in Hazenella coriacea.
